Organism: Okeania hirsuta. Proteins placed by automatic annotation (unreviewed entries).

Member: tRNA (guanine(46)-N(7))-methyltransferase (EC 2.1.1.33). Genes: trmB (D5R40_20610, A0A3N6P5Z7)
  guanosine(46) in tRNA + S-adenosyl-L-methionine = N(7)-methylguanosine(46) in tRNA + S-adenosyl-L-homocysteine [RHEA:42708]

Pathway: N(7)-methylguanine-tRNA biosynthesis (trna modification) in Okeania hirsuta.
